# Citrate cycle (TCA cycle) - Pectobacterium wasabiae
KEGG pathway pws00020
Organism: Pectobacterium wasabiae (Prokaryotes > Bacteria > Enterobacteria > Pectobacterium)
Derived from the reference map by orthology, which does not show that the pathway is active here.
Class: Metabolism > Carbohydrate metabolism

[Citrate cycle (TCA cycle, Krebs cycle) (module M00009, complete in this genome)]
Step 1: Acetyl-CoA + Oxaloacetate <=> Citrate. Citrate + CoA <=> Acetyl-CoA + H2O + Oxaloacetate (R00351, EC 2.3.3.1). Catalysed by citrate synthase: A7983_05560, A7983_15250.
Step 2: Citrate <=> Isocitrate. Citrate <=> cis-Aconitate + H2O (R01325, EC 4.2.1.3). Catalysed by aconitate hydratase: A7983_20645; aconitate hydratase 2 / 2-methylisocitrate dehydratase: A7983_03735. Then: Isocitrate <=> cis-Aconitate + H2O (R01900, EC 4.2.1.3). Catalysed by aconitate hydratase: A7983_20645; aconitate hydratase 2 / 2-methylisocitrate dehydratase: A7983_03735. Alternatively: Citrate <=> Isocitrate (R01324, EC 4.2.1.3). Catalysed by aconitate hydratase: A7983_20645; aconitate hydratase 2 / 2-methylisocitrate dehydratase: A7983_03735.
Step 3: Isocitrate => 2-Oxoglutarate. Isocitrate + NADP+ <=> Oxalosuccinate + NADPH + H+ (R01899, EC 1.1.1.42). Catalysed by isocitrate dehydrogenase: A7983_18250. Then: Oxalosuccinate <=> 2-Oxoglutarate + CO2 (R00268, EC 1.1.1.42). Catalysed by isocitrate dehydrogenase: A7983_18250. Alternatively: Isocitrate + NADP+ <=> 2-Oxoglutarate + CO2 + NADPH + H+ (R00267, EC 1.1.1.42). Catalysed by isocitrate dehydrogenase: A7983_18250.
Step 4: 2-Oxoglutarate + Enzyme N6-(lipoyl)lysine => [Dihydrolipoyllysine-residue succinyltransferase] S-succinyldihydrolipoyllysine. 2-Oxoglutarate + Thiamin diphosphate <=> 3-Carboxy-1-hydroxypropyl-ThPP + CO2 (R00621, EC 1.2.4.2). Catalysed by 2-oxoglutarate dehydrogenase E1 component: A7983_15275. Then: 3-Carboxy-1-hydroxypropyl-ThPP + Enzyme N6-(lipoyl)lysine <=> [Dihydrolipoyllysine-residue succinyltransferase] S-succinyldihydrolipoyllysine + Thiamin diphosphate (R03316, EC 1.2.4.2). Catalysed by 2-oxoglutarate dehydrogenase E1 component: A7983_15275. Alternatively: 2-Oxoglutarate + Enzyme N6-(lipoyl)lysine <=> [Dihydrolipoyllysine-residue succinyltransferase] S-succinyldihydrolipoyllysine + CO2 (R01700, EC 1.2.4.2). Catalysed by 2-oxoglutarate dehydrogenase E1 component: A7983_15275.
Step 5: [Dihydrolipoyllysine-residue succinyltransferase] S-succinyldihydrolipoyllysine <=> Succinyl-CoA + Enzyme N6-(dihydrolipoyl)lysine. Succinyl-CoA + Enzyme N6-(dihydrolipoyl)lysine <=> CoA + [Dihydrolipoyllysine-residue succinyltransferase] S-succinyldihydrolipoyllysine (R02570, EC 2.3.1.61). Catalysed by 2-oxoglutarate dehydrogenase E2 component (dihydrolipoamide succinyltransferase): A7983_15280.
Step 6: Enzyme N6-(dihydrolipoyl)lysine <=> Enzyme N6-(lipoyl)lysine. Enzyme N6-(dihydrolipoyl)lysine + NAD+ <=> Enzyme N6-(lipoyl)lysine + NADH + H+ (R07618, EC 1.8.1.4). Catalysed by dihydrolipoyl dehydrogenase: A7983_03780.
Step 7: Succinyl-CoA <=> Succinate. ATP + Succinate + CoA <=> ADP + Orthophosphate + Succinyl-CoA (R00405, EC 6.2.1.5). Catalysed by succinyl-CoA synthetase alpha subunit: A7983_15290; succinyl-CoA synthetase beta subunit: A7983_15285.
Step 8: Succinate <=> Fumarate. Quinone + Succinate <=> Hydroquinone + Fumarate (R02164, EC 1.3.5.1). Catalysed by succinate dehydrogenase flavoprotein subunit: A7983_15265; succinate dehydrogenase iron-sulfur subunit: A7983_15270; succinate dehydrogenase cytochrome b subunit: A7983_15255; succinate dehydrogenase membrane anchor subunit: A7983_15260; succinate dehydrogenase flavoprotein subunit: A7983_04790; succinate dehydrogenase iron-sulfur subunit: A7983_04795; succinate dehydrogenase subunit C: A7983_04800; succinate dehydrogenase subunit D: A7983_04805.
Step 9: Fumarate <=> (S)-Malate. (S)-Malate <=> Fumarate + H2O (R01082, EC 4.2.1.2). Catalysed by fumarate hydratase, class I: A7983_12410; fumarate hydratase, class II: A7983_19050.
Step 10: (S)-Malate <=> Oxaloacetate. (S)-Malate + NAD+ <=> Oxaloacetate + NADH + H+ (R00342, EC 1.1.1.37). Catalysed by malate dehydrogenase: A7983_11430.

[Pyruvate oxidation, pyruvate => acetyl-CoA (module M00307, complete in this genome)]
Step 1: Pyruvate + Thiamin diphosphate => 2-(alpha-Hydroxyethyl)thiamine diphosphate. Pyruvate + Thiamin diphosphate <=> 2-(alpha-Hydroxyethyl)thiamine diphosphate + CO2 (R00014, EC 1.2.4.1). Catalysed by pyruvate dehydrogenase E1 component: A7983_03790.
Step 2: 2-(alpha-Hydroxyethyl)thiamine diphosphate + Enzyme N6-(lipoyl)lysine <=> [Dihydrolipoyllysine-residue acetyltransferase] S-acetyldihydrolipoyllysine + Thiamin diphosphate (R03270, EC 1.2.4.1). Catalysed by pyruvate dehydrogenase E1 component: A7983_03790.
Step 3: [Dihydrolipoyllysine-residue acetyltransferase] S-acetyldihydrolipoyllysine <=> Acetyl-CoA + Enzyme N6-(dihydrolipoyl)lysine. Acetyl-CoA + Enzyme N6-(dihydrolipoyl)lysine <=> CoA + [Dihydrolipoyllysine-residue acetyltransferase] S-acetyldihydrolipoyllysine (R02569, EC 2.3.1.12). Catalysed by pyruvate dehydrogenase E2 component (dihydrolipoyllysine-residue acetyltransferase): aceF (A7983_03785).
Alternative to steps 1-3: Pyruvate => Acetyl-CoA. Pyruvate + CoA + NAD+ <=> Acetyl-CoA + CO2 + NADH + H+ (R00209, EC 1.2.1.104). Catalysed by pyruvate dehydrogenase E1 component: A7983_03790; dihydrolipoyl dehydrogenase: A7983_03780; pyruvate dehydrogenase E2 component (dihydrolipoyllysine-residue acetyltransferase): aceF. Alternatively: 2 Reduced ferredoxin + Acetyl-CoA + CO2 + 2 H+ <=> 2 Oxidized ferredoxin + Pyruvate + CoA (R01196, EC 1.2.7.1). Catalysed by pyruvate-ferredoxin/flavodoxin oxidoreductase: A7983_12110. Alternatively: Pyruvate + CoA + Oxidized flavodoxin <=> Acetyl-CoA + CO2 + Reduced flavodoxin (R10866, EC 1.2.8.1). Catalysed by pyruvate-ferredoxin/flavodoxin oxidoreductase: A7983_12110.
Step 4: Enzyme N6-(dihydrolipoyl)lysine <=> Enzyme N6-(lipoyl)lysine. Reaction R07618 (A7983_03780), as in step 6 of module M00009.

[Further reactions]
Oxaloacetate => Phosphoenolpyruvate. ATP + Oxaloacetate <=> ADP + Phosphoenolpyruvate + CO2 (R00341, EC 4.1.1.49). Catalysed by phosphoenolpyruvate carboxykinase (ATP): A7983_05495.

[Modules complete in this genome]
Citrate cycle, first carbon oxidation, oxaloacetate => 2-oxoglutarate (M00010)
Citrate cycle, second carbon oxidation, 2-oxoglutarate => oxaloacetate (M00011)
Citrate cycle (TCA cycle, Krebs cycle) (M00009)
Pyruvate oxidation, pyruvate => acetyl-CoA (M00307)
